Pathway: Glyoxylate and dicarboxylate metabolism - Cryptococcus decagattii
KEGG pathway cdec00630
Organism: Cryptococcus decagattii (Eukaryotes > Fungi > Basidiomycetes > Tremellomycetes)
Genes are placed on KEGG's reference pathway by orthology. The organism may not use every step.
Class: Metabolism > Carbohydrate metabolism

Glyoxylate cycle (module M00012, complete in this genome):
(1) Acetyl-CoA + Oxaloacetate <=> Citrate. Citrate + CoA <=> Acetyl-CoA + H2O + Oxaloacetate (R00351, EC 2.3.3.1). Catalysed by citrate synthase: IAS62_003667 (89990439).
(2) Citrate <=> cis-Aconitate. Citrate <=> cis-Aconitate + H2O (R01325, EC 4.2.1.3). Catalysed by aconitate hydratase: IAS62_000403 (89987179), IAS62_002726 (89989499).
(3) cis-Aconitate <=> Isocitrate. Isocitrate <=> cis-Aconitate + H2O (R01900, EC 4.2.1.3). Catalysed by aconitate hydratase: IAS62_000403, IAS62_002726.
(4) Isocitrate => Glyoxylate. Isocitrate <=> Succinate + Glyoxylate (R00479, EC 4.1.3.1). Catalysed by isocitrate/methylisocitrate lyase: IAS62_002591 (89989364).
(5) Acetyl-CoA + Glyoxylate <=> (S)-Malate. (S)-Malate + CoA <=> Acetyl-CoA + H2O + Glyoxylate (R00472, EC 2.3.3.9). Catalysed by malate synthase: IAS62_005461 (89992231).
(6) (S)-Malate <=> Oxaloacetate. (S)-Malate + NAD+ <=> Oxaloacetate + NADH + H+ (R00342, EC 1.1.1.37). Catalysed by malate dehydrogenase: IAS62_002882 (89989655), IAS62_002917 (89989690).

Photorespiration (module M00532, partly present):
(1) D-Ribulose 1,5-bisphosphate => 2-Phosphoglycolate + 3-Phospho-D-glycerate. Reaction R03140. No gene is listed for this step.
(2) 2-Phosphoglycolate => Glycolate. Reaction R01334. No gene is listed for this step.
(3) Glycolate + Oxygen <=> Glyoxylate + Hydrogen peroxide (R00475, EC 1.1.3.15). Catalysed by (S)-2-hydroxy-acid oxidase: IAS62_000461 (89987237).
(4) Hydrogen peroxide => Oxygen. 2 Hydrogen peroxide <=> Oxygen + 2 H2O (R00009, EC 1.11.1.6). Catalysed by catalase: IAS62_000756 (89987532), IAS62_000790 (89987566).
(5) From the product of step 3: Glyoxylate + L-Glutamate => 2-Oxoglutarate + Glycine. Glycine + 2-Oxoglutarate <=> Glyoxylate + L-Glutamate (R00372, EC 2.6.1.44). Catalysed by alanine-glyoxylate transaminase / serine-glyoxylate transaminase / serine-pyruvate transaminase: IAS62_000696 (89987472).
Alternative to step 5: Glyoxylate => Glycine. L-Alanine + Glyoxylate <=> Pyruvate + Glycine (R00369, EC 2.6.1.44). Catalysed by alanine-glyoxylate transaminase / serine-glyoxylate transaminase / serine-pyruvate transaminase: IAS62_000696.
(6) Glycine => L-Serine. 5,10-Methylenetetrahydrofolate + Glycine + H2O <=> Tetrahydrofolate + L-Serine (R00945, EC 2.1.2.1). Catalysed by glycine hydroxymethyltransferase: IAS62_000040 (89986816).
(7) L-Serine + Glyoxylate <=> Hydroxypyruvate + Glycine (R00588, EC 2.6.1.45). Catalysed by alanine-glyoxylate transaminase / serine-glyoxylate transaminase / serine-pyruvate transaminase: IAS62_000696.
(8) Hydroxypyruvate => D-Glycerate. D-Glycerate + NAD+ <=> Hydroxypyruvate + NADH + H+ (R01388, EC 1.1.1.81). Catalysed by glyoxylate/hydroxypyruvate reductase: IAS62_001261 (89988036). Alternatively: D-Glycerate + NADP+ <=> Hydroxypyruvate + NADPH + H+ (R01392, EC 1.1.1.79, 1.1.1.81). Catalysed by glyoxylate/hydroxypyruvate reductase: IAS62_001261.
(9) D-Glycerate => 3-Phospho-D-glycerate. ATP + D-Glycerate <=> ADP + 3-Phospho-D-glycerate (R01514, EC 2.7.1.31). Catalysed by D-glycerate 3-kinase: IAS62_006178 (89992947).
(10) From the product of step 7: Glycine => Ammonia. Glycine + Tetrahydrofolate + NAD+ <=> 5,10-Methylenetetrahydrofolate + Ammonia + CO2 + NADH + H+ (R01221, EC 1.4.1.27). Catalysed by glycine cleavage system P protein (glycine dehydrogenase): IAS62_001443 (89988218); dihydrolipoyl dehydrogenase: IAS62_005138 (89991908); glycine cleavage system T protein (aminomethyltransferase): IAS62_001097 (89987872); glycine cleavage system H protein: IAS62_006446 (89993214).

Further reactions:
Acetyl-CoA => Acetoacetyl-CoA. 2 Acetyl-CoA <=> CoA + Acetoacetyl-CoA (R00238, EC 2.3.1.9). Catalysed by acetyl-CoA C-acetyltransferase: IAS62_001001 (89987776).
Formate <=> CO2. Formate + NAD+ <=> H+ + CO2 + NADH (R00519, EC 1.17.1.9). Catalysed by formate dehydrogenase: IAS62_004070 (89990842).
Glycolate <=> Glyoxylate. Glycolate + NADP+ <=> Glyoxylate + NADPH + H+ (R00465, EC 1.1.1.79). Catalysed by glyoxylate/hydroxypyruvate reductase: IAS62_001261.
L-Glutamate => L-Glutamine. ATP + L-Glutamate + Ammonia <=> ADP + Orthophosphate + L-Glutamine (R00253, EC 6.3.1.2). Catalysed by glutamine synthetase: IAS62_001723 (89988497), IAS62_001982 (89988756).
Acetate => Acetyl-CoA. ATP + Acetate + CoA <=> AMP + Diphosphate + Acetyl-CoA (R00235, EC 6.2.1.1). Catalysed by acetyl-CoA synthetase: IAS62_001634 (89988408).
4-Hydroxy-2-oxoglutarate <=> Pyruvate + Glyoxylate (R00470, EC 4.1.3.16). Catalysed by 4-hydroxy-2-oxoglutarate aldolase: IAS62_001133 (89987908).

Modules complete in this genome:
Glyoxylate cycle (M00012)
Glycine cleavage system (M00621)
